# Naphthalene degradation - Pseudomonas citronellolis
KEGG pathway pcq00626
Organism: Pseudomonas citronellolis (Prokaryotes > Bacteria > other Gammaproteobacteria > Pseudomonas)
The steps and any description are KEGG's general ones. This genome's genes are matched to them by orthology.
Class: Metabolism > Xenobiotics biodegradation and metabolism

Reactions
- 1-Hydroxymethylnaphthalene => 1-Naphthaldehyde. 1-Hydroxymethylnaphthalene + NAD+ <=> 1-Naphthaldehyde + NADH + H+ (R06917, EC 1.1.1.1). Catalysed by S-(hydroxymethyl)glutathione dehydrogenase / alcohol dehydrogenase: frmA (PcP3B5_47450); alcohol dehydrogenase, propanol-preferring: adhT (PcP3B5_52630), PcP3B5_61250.
- (2-Naphthyl)methanol => 2-Naphthaldehyde. (2-Naphthyl)methanol + NAD+ <=> 2-Naphthaldehyde + NADH + H+ (R06927, EC 1.1.1.1). Catalysed by S-(hydroxymethyl)glutathione dehydrogenase / alcohol dehydrogenase: frmA; alcohol dehydrogenase, propanol-preferring: adhT, PcP3B5_61250.
